Pyridoxal 5'-phosphate biosynthesis in Streptomyces parvus

Class: Cofactor biosynthesis. Proteins placed by automatic annotation (unreviewed entries).

Member: pyridoxal 5'-phosphate synthase (glutamine hydrolyzing) (EC 4.3.3.6). Genes: pdxS (FY004_18655, A0A5D4JBG1)
  aldehydo-D-ribose 5-phosphate + D-glyceraldehyde 3-phosphate + L-glutamine = pyridoxal 5'-phosphate + L-glutamate + phosphate + 3 H2O + H(+) [RHEA:31507]
Member: pyridoxal 5'-phosphate synthase (glutamine hydrolyzing) (EC 4.3.3.6); glutaminase (EC 3.5.1.2). Genes: pdxT (FY004_18660, A0A5D4J9V2)
  aldehydo-D-ribose 5-phosphate + D-glyceraldehyde 3-phosphate + L-glutamine = pyridoxal 5'-phosphate + L-glutamate + phosphate + 3 H2O + H(+) [RHEA:31507]
  L-glutamine + H2O = L-glutamate + NH4(+) [RHEA:15889]
